Pyrimidine synthesis in Lachnoanaerobaculum orale DSM 24553
Subsystem of AGORA2 Lachnoanaerobaculum orale DSM 24553, a genome-scale metabolic model of Lachnoanaerobaculum orale DSM 24553, version 2.01. It holds 13 reactions and 16 genes.
Reactions are grouped by the subsystem they have in other AGORA2 strains.

reaction | equation | compartment | EC | gene rule | PMID
Carbamoyl-Phosphate Synthase (Glutamine-Hydrolysing) | 2 ATP + L-glutamine + H2O + Bicarbonate → 2 ADP + Carbamoyl phosphate + L-glutamate + 2 H+ + phosphate | cytoplasm | 6.3.5.5 | Lachnoanaerobaculum_orale_DSM_24553__.RAST.CDS.2264 and Lachnoanaerobaculum_orale_DSM_24553__.RAST.CDS.2265 | -
aspartate carbamoyltransferase | L-aspartate + Carbamoyl phosphate → N-Carbamoyl-L-aspartate + H+ + phosphate | cytoplasm | 2.1.3.2 | Lachnoanaerobaculum_orale_DSM_24553__.RAST.CDS.1298 or Lachnoanaerobaculum_orale_DSM_24553__.RAST.CDS.1299 | -
Dihydroorotase | (S)-dihydroorotate + H2O ⇌ N-Carbamoyl-L-aspartate + H+ | cytoplasm | 3.5.2.3 | Lachnoanaerobaculum_orale_DSM_24553__.RAST.CDS.1150 | -
CTP Synthase (Glutamine) | ATP + L-glutamine + H2O + UTP → ADP + CTP + L-glutamate + 2 H+ + phosphate | cytoplasm | 6.3.4.2 | - | -
dihydoorotic acid dehydrogenase (quinone8) | (S)-dihydroorotate + Ubiquinone-8 → Orotate + Ubiquinol-8 | cytoplasm | 1.3.5.2 | Lachnoanaerobaculum_orale_DSM_24553__.RAST.CDS.1815 and Lachnoanaerobaculum_orale_DSM_24553__.RAST.CDS.1814 | -
Orotidine-5-phosphate pyrophosphate phosphoribosyltransferase | Orotate + 5-Phospho-alpha-D-ribose 1-diphosphate → Orotidine 5-phosphate + Diphosphate | cytoplasm | 2.4.2.10 | Lachnoanaerobaculum_orale_DSM_24553__.RAST.CDS.1813 | -
Orotidine-5-Phosphate Decarboxylase | H+ + Orotidine 5-phosphate → CO2 + UMP | cytoplasm | 4.1.1.23 | Lachnoanaerobaculum_orale_DSM_24553__.RAST.CDS.1816 | -
dihydroorotic acid (menaquinone-8) | (S)-dihydroorotate + Menaquinone 8 → Menaquinol 8 + Orotate | cytoplasm | 1.3.5.2 | Lachnoanaerobaculum_orale_DSM_24553__.RAST.CDS.1815 and Lachnoanaerobaculum_orale_DSM_24553__.RAST.CDS.1814 | -
thymidine kinase GTPThymidine | GTP + Thymidine → dTMP + GDP + H+ | cytoplasm | 2.7.1.21 | - | -
Uridine Kinase (ATP:Uridine) | ATP + Uridine → ADP + H+ + UMP | cytoplasm | 2.7.1.213, 2.7.1.48 | Lachnoanaerobaculum_orale_DSM_24553__.RAST.CDS.972 | -
uridine kinase (GTP:Uridine) | GTP + Uridine → GDP + H+ + UMP | cytoplasm | 2.7.1.48 | Lachnoanaerobaculum_orale_DSM_24553__.RAST.CDS.972 | -
uridine kinase (ITP:Uridine) | ITP(3-) + Uridine → H+ + IDP(3-) + UMP | cytoplasm | 2.7.1.48 | Lachnoanaerobaculum_orale_DSM_24553__.RAST.CDS.972 | -
yUMP synthetase | alpha-D-Ribose 5-phosphate + uracil ⇌ H2O + Pseudouridine 5-phosphate | cytoplasm | 4.2.1.70 | (Lachnoanaerobaculum_orale_DSM_24553__.RAST.CDS.735 and Lachnoanaerobaculum_orale_DSM_24553__.RAST.CDS.1016) or unknown genes and Lachnoanaerobaculum_orale_DSM_24553__.RAST.CDS.1545 and (Lachnoanaerobaculum_orale_DSM_24553__.RAST.CDS.1593 or Lachnoanaerobaculum_orale_DSM_24553__.RAST.CDS.1355) and Lachnoanaerobaculum_orale_DSM_24553__.RAST.CDS.1541 and unknown gene) | -

Genes: Lachnoanaerobaculum_orale_DSM_24553__.RAST.CDS.1298, Lachnoanaerobaculum_orale_DSM_24553__.RAST.CDS.1299, Lachnoanaerobaculum_orale_DSM_24553__.RAST.CDS.2264, Lachnoanaerobaculum_orale_DSM_24553__.RAST.CDS.2265, Lachnoanaerobaculum_orale_DSM_24553__.RAST.CDS.1815, Lachnoanaerobaculum_orale_DSM_24553__.RAST.CDS.1814, Lachnoanaerobaculum_orale_DSM_24553__.RAST.CDS.1150, Lachnoanaerobaculum_orale_DSM_24553__.RAST.CDS.1816, Lachnoanaerobaculum_orale_DSM_24553__.RAST.CDS.1813, Lachnoanaerobaculum_orale_DSM_24553__.RAST.CDS.972, Lachnoanaerobaculum_orale_DSM_24553__.RAST.CDS.735, Lachnoanaerobaculum_orale_DSM_24553__.RAST.CDS.1016, Lachnoanaerobaculum_orale_DSM_24553__.RAST.CDS.1545, Lachnoanaerobaculum_orale_DSM_24553__.RAST.CDS.1593, Lachnoanaerobaculum_orale_DSM_24553__.RAST.CDS.1355, Lachnoanaerobaculum_orale_DSM_24553__.RAST.CDS.1541